Organism: Legionella wadsworthii. Proteins placed by automatic annotation (unreviewed entries).

Member: dTDP-4-dehydrorhamnose reductase (EC 1.1.1.133). Genes: rfbD (NCTC11532_01132, A0A378LPQ4)
  dTDP-beta-L-rhamnose + NADP(+) = dTDP-4-dehydro-beta-L-rhamnose + NADPH + H(+) [RHEA:21796]

Pathway: LPS O-antigen biosynthesis (bacterial outer membrane biogenesis) in Legionella wadsworthii.
